Lysosome - Sphingobacterium mizutaii
KEGG pathway smiz04142
Organism: Sphingobacterium mizutaii (Prokaryotes > Bacteria > Bacteroidota > Sphingobacterium)
Genes are placed on KEGG's reference pathway by orthology. The organism may not use every step.
Only part of this genome's gene assignments is listed here.
Class: Cellular Processes > Transport and catabolism

[Genes]
* 4412673_01943: Arylsulfatase [K01136; EC 3.1.6.13]
* nedA_2 (4412673_03723): Sialidase precursor [K01186; EC 3.2.1.18]
* xynC (4412673_00524): Glucuronoxylanase xynC precursor [K01201; EC 3.2.1.45]
* 4412673_00481: Alpha-L-fucosidase [K01206; EC 3.2.1.51]
* 4412673_00484: Alpha-L-fucosidase [K01206; EC 3.2.1.51]
* 4412673_02319: Alpha-L-fucosidase [K01206; EC 3.2.1.51]
* 4412673_03297: Alpha-L-fucosidase [K01206; EC 3.2.1.51]
* 4412673_00945: N(4)-(Beta-N-acetylglucosaminyl)-L-asparaginase precursor [K01444; EC 3.5.1.26]
* 4412673_00747: Uncharacterized conserved protein [K10532; EC 2.3.1.78]
* exo_I_1 (4412673_03419): Beta-hexosaminidase [K12373; EC 3.2.1.52]
* chb (4412673_03552): N,N'-diacetylchitobiase precursor [K12373; EC 3.2.1.52]
* pkn1_1 (4412673_00070): Serine/threonine-protein kinase pkn1 [K13444; EC 1.8.3.7]
* pkn1_4 (4412673_03421): Serine/threonine-protein kinase pkn1 [K13444; EC 1.8.3.7]
* 4412673_03962: Uncharacterised protein [K14379; EC 3.1.3.2]
